Glycolysis in Paramixta manurensis

Class: Carbohydrate degradation. Proteins placed by automatic annotation (unreviewed entries).

Sub-pathway: D-glyceraldehyde 3-phosphate and glycerone phosphate from D-glucose
Step 2 of 4: glucose-6-phosphate isomerase (EC 5.3.1.9). Genes: PMPD1_0572 (A0A6M8UAQ9), pgi (PMPD1_4034, A0A6M8UPT8)
  alpha-D-glucose 6-phosphate = beta-D-fructose 6-phosphate [RHEA:11816]
Step 3 of 4: 6-phosphofructokinase (EC 2.7.1.11). Genes: pfkA (PMPD1_4125, A0A6M8UMK1)
  beta-D-fructose 6-phosphate + ATP = beta-D-fructose 1,6-bisphosphate + ADP + H(+) [RHEA:16109]
Step 4 of 4: fructose-bisphosphate aldolase (EC 4.1.2.13). Genes: PMPD1_3637 (A0A6M8UNP9)
  beta-D-fructose 1,6-bisphosphate = D-glyceraldehyde 3-phosphate + dihydroxyacetone phosphate [RHEA:14729]

Sub-pathway: D-glyceraldehyde 3-phosphate from glycerone phosphate
Step 1 of 1: triose-phosphate isomerase (EC 5.3.1.1). Genes: tpiA (PMPD1_4122, A0A6M8UKN7)
  D-glyceraldehyde 3-phosphate = dihydroxyacetone phosphate [RHEA:18585]

Sub-pathway: pyruvate from D-glyceraldehyde 3-phosphate
Step 2 of 5: phosphoglycerate kinase (EC 2.7.2.3). Genes: pgk (PMPD1_3638, A0A6M8UU02)
  (2R)-3-phosphoglycerate + ATP = (2R)-3-phospho-glyceroyl phosphate + ADP [RHEA:14801]
Step 3 of 5: phosphoglycerate mutase (2,3-diphosphoglycerate-dependent) (EC 5.4.2.11); phosphoglycerate mutase (2,3-diphosphoglycerate-independent) (EC 5.4.2.12). Genes: gpmA (PMPD1_1475, A0A6M8UBY2), gpmB (PMPD1_0788, A0A6M8UDM0), gpmA (PMPD1_4320, A0A6M8UH41), gpmI (PMPD1_4138, A0A6M8UVC0)
  (2R)-2-phosphoglycerate = (2R)-3-phosphoglycerate [RHEA:15901]
Step 4 of 5: phosphopyruvate hydratase (EC 4.2.1.11). Genes: eno (PMPD1_3541, A0A6M8UCQ1), eno (PMPD1_4319, A0A6M8UEM8)
  (2R)-2-phosphoglycerate = phosphoenolpyruvate + H2O [RHEA:10164]
Step 5 of 5: pyruvate kinase (EC 2.7.1.40). Genes: PMPD1_2090 (A0A6M8U8K0), PMPD1_2537 (A0A6M8UCL5)
  pyruvate + ATP = phosphoenolpyruvate + ADP + H(+) [RHEA:18157]
